Urate degradation in Luteimicrobium subarcticum

Class: Purine metabolism. Proteins placed by automatic annotation (unreviewed entries).

Sub-pathway: (S)-allantoin from urate
Step 1 of 3: factor independent urate hydroxylase (EC 1.7.3.3). Genes: CLV34_0464 (A0A2M8WUL2)
  urate + O2 + H2O = 5-hydroxyisourate + H2O2 [RHEA:21368]
